Organism: Crinalium epipsammum PCC 9333. Proteins placed by automatic annotation (unreviewed entries).

Other members. Genes: Cri9333_2003 (K9VZF2)

Pathway: L-phenylalanine degradation (amino-acid degradation) in Crinalium epipsammum PCC 9333.
